UDP-alpha-D-glucuronate biosynthesis in Anaerohalosphaera lusitana

Class: Nucleotide-sugar biosynthesis. Proteins placed by automatic annotation (unreviewed entries).

Sub-pathway: UDP-alpha-D-glucuronate from UDP-alpha-D-glucose
Step 1 of 1: UDP-glucose 6-dehydrogenase (EC 1.1.1.22). Genes: tuaD_1 (STSP2_01495, A0A1U9NLG6), tuaD_2 (STSP2_03548, A0A1U9NQZ0)
  UDP-alpha-D-glucose + 2 NAD(+) + H2O = UDP-alpha-D-glucuronate + 2 NADH + 3 H(+) [RHEA:23596]
